1,6-anhydro-N-acetylmuramate degradation in Bradyrhizobium cytisi

Class: Amino-sugar metabolism. Proteins placed by automatic annotation (unreviewed entries).

Member: anhydro-N-acetylmuramic acid kinase (EC 2.7.1.170). Genes: anmK (FXB38_00345, A0A5S4X348)
  1,6-anhydro-N-acetyl-beta-muramate + ATP + H2O = N-acetyl-D-muramate 6-phosphate + ADP + H(+) [RHEA:24952]
